CTP biosynthesis via de novo pathway in Hoskinsella hominis

Class: Pyrimidine metabolism. Proteins placed by automatic annotation (unreviewed entries).

Sub-pathway: UDP from UMP (UMPK route)
Step 1 of 1: UMP kinase (EC 2.7.4.22). Genes: pyrH (H9Q80_15945, A0A7G9GLN9)
  UMP + ATP = UDP + ADP [RHEA:24400]

Sub-pathway: CTP from UDP
Step 2 of 2: CTP synthase (glutamine hydrolyzing) (EC 6.3.4.2). Genes: pyrG (H9Q80_17435, A0A7G9GMH0)
  UTP + L-glutamine + ATP + H2O = CTP + L-glutamate + ADP + phosphate + 2 H(+) [RHEA:26426]
  L-glutamine + H2O = L-glutamate + NH4(+) [RHEA:15889]
  UTP + NH4(+) + ATP = CTP + ADP + phosphate + 2 H(+) [RHEA:16597]
